Organism: Avicennia marina
Source: MapMan bin assignment (PLAZA 5.0)

Genes assigned to this bin (2):
- MSTRG.14760
- MSTRG.16208

MapMan bin: Multi-process regulation > Programmed Cell Death (PCD) system > PCD regulatory factor (PDCD5)
Identifier: 27.2.8
Parent bin: Multi-process regulation > Programmed Cell Death (PCD) system
